A KEGG organism pathway
Organism: Linepithema humile (Argentine ant) (Eukaryotes > Animals > Insects > Hymenoptera)
Derived from the reference map by orthology, which does not show that the pathway is active here.

Genes:
* Roc1a (105674184): RING-box protein 1A isoform X1 [K03868; EC 2.3.2.32]
* Cul4 (105679571): cullin-4A [K10609]
* pic (105679961): DNA damage-binding protein 1 [K10610]
* Xpc (105676533): DNA repair protein complementing XP-C cells [K10838]
* Rad23 (105678184): UV excision repair protein RAD23 homolog A [K10839]
* 105667559: DNA excision repair protein ERCC-6 [K10841]
* RpII215 (105677199): DNA-directed RNA polymerase II subunit RPB1 [K03006; EC 2.7.7.6]
* RpII140 (105674410): DNA-directed RNA polymerase II subunit RPB2 [K03010; EC 2.7.7.6]
* RpII33 (105668242): DNA-directed RNA polymerase II subunit RPB3 [K03011]
* Rpb5 (105670625): DNA-directed RNA polymerases I, II, and III subunit RPABC1 [K03013]
* RpII18 (105671352): DNA-directed RNA polymerases I, II, and III subunit RPABC2 [K03014]
* Rpb7 (105668409): DNA-directed RNA polymerase II subunit RPB7 [K03015]
* Rpb8 (105675987): DNA-directed RNA polymerases I, II, and III subunit RPABC3 isoform X1 [K03016]
* RpII15 (105678699): DNA-directed RNA polymerase II subunit RPB9 isoform X1 [K03017]
* Rpb10 (105674240): DNA-directed RNA polymerases I, II, and III subunit RPABC5 [K03007]
* Rpb12 (105678155): DNA-directed RNA polymerases I, II, and III subunit RPABC4 [K03009]
* Rpb11 (105679955): DNA-directed RNA polymerase II subunit RPB11 [K03008]
* 105679956: DNA-directed RNA polymerase II subunit RPB11-like isoform X1 [K03008]
* Polr2M (105674144): DNA-directed RNA polymerase II subunit GRINL1A [K21987]
* Cdk7 (105668344): cyclin-dependent kinase 7 [K02202; EC 2.7.11.22, 2.7.11.23]
* Mat1 (105668530): CDK-activating kinase assembly factor MAT1 [K10842]
* CycH (105676356): cyclin-H [K06634]
* hay (105667401): general transcription and DNA repair factor IIH helicase/translocase subunit XPB [K10843; EC 5.6.2.4]
* Xpd (105670228): general transcription and DNA repair factor IIH helicase subunit XPD [K10844; EC 5.6.2.3]
* Tfb5 (105671666): general transcription factor IIH subunit 5 [K10845]
* Tfb1 (105680144): general transcription factor IIH subunit 1 [K03141]
* Ssl1 (105667375): general transcription factor IIH subunit 2 [K03142]
* Tfb4 (105675741): general transcription factor IIH subunit 3 [K03143]
* mrn (105672127): general transcription factor IIH subunit 4 [K03144]
* mus201 (105674533): DNA excision repair protein ERCC-5 isoform X2 [K10846]
* Xpac (105667952): DNA repair protein complementing XP-A cells homolog [K10847]
* RpA-70 (105677186): replication protein A 70 kDa DNA-binding subunit [K07466]
* 136999937: replication protein A 32 kDa subunit-like [K10739]
* mei-9 (105670061): DNA repair endonuclease XPF [K10848; EC 3.1.-.-]
* Ercc1 (105673378): DNA excision repair protein ERCC-1 isoform X1 [K10849]
* DNApol-delta (105668277): DNA polymerase delta catalytic subunit isoform X1 [K02327; EC 2.7.7.7]
* 105675392: DNA polymerase delta subunit 2-like [K02328]
* 105679854: DNA polymerase delta subunit 2-like [K02328]
* 105669168: DNA polymerase delta subunit 3-like [K03504]
* DNApol-epsilon255 (105677922): DNA polymerase epsilon catalytic subunit 1 isoform X1 [K02324; EC 2.7.7.7]
* DNApol-epsilon58 (105679310): DNA polymerase epsilon subunit 2 [K02325; EC 2.7.7.7]
* Chrac-14 (105669228): DNA polymerase epsilon subunit 3 [K02326; EC 2.7.7.7]
* PolE4 (105671464): DNA polymerase epsilon subunit 4 [K03506; EC 2.7.7.7]
* PCNA (105676428): proliferating cell nuclear antigen [K04802]
* Gnf1 (105677664): replication factor C subunit 1 [K10754]
* RfC4 (105668804): replication factor C subunit 2 [K10755]
* 105676730: replication factor C subunit 4 [K10755]
* RfC38 (105669423): replication factor C subunit 3 [K10756]
* RfC3 (105671026): replication factor C subunit 5 [K10756]
* DNAlig1 (105673270): DNA ligase 1 [K10747; EC 6.5.1.1, 6.5.1.6, 6.5.1.7]

This pathway is Nucleotide excision repair - Linepithema humile (Argentine ant).
KEGG pathway lhu03420
Class: Genetic Information Processing > Replication and repair
